A KEGG organism pathway
Organism: Spirosoma pollinicola (Prokaryotes > Bacteria > Bacteroidota > Spirosoma)
Genes are placed on KEGG's reference pathway by orthology. The organism may not use every step.

## Reaction sequence 1 (genes listed for only part of it)
(1) UDP-N-acetyl-alpha-D-glucosamine => UDP-3-O-(3-hydroxytetradecanoyl)-N-acetylglucosamine. (3R)-3-Hydroxytetradecanoyl-[acyl-carrier protein] + UDP-N-acetyl-alpha-D-glucosamine <=> Acyl-carrier protein + UDP-3-O-(3-hydroxytetradecanoyl)-N-acetylglucosamine (R04567, EC 2.3.1.129). Catalysed by UDP-N-acetylglucosamine acyltransferase: CWM47_24230.
(2) UDP-3-O-(3-hydroxytetradecanoyl)-N-acetylglucosamine => UDP-3-O-(3-hydroxytetradecanoyl)-D-glucosamine. UDP-3-O-(3-hydroxytetradecanoyl)-N-acetylglucosamine + H2O <=> UDP-3-O-(3-hydroxytetradecanoyl)-D-glucosamine + Acetate (R04587, EC 3.5.1.108). Catalysed by UDP-3-O-[3-hydroxymyristoyl] N-acetylglucosamine deacetylase / 3-hydroxyacyl-[acyl-carrier-protein] dehydratase: CWM47_24225.
(3) UDP-3-O-(3-hydroxytetradecanoyl)-D-glucosamine => UDP-2,3-bis(3-hydroxytetradecanoyl)glucosamine. UDP-3-O-(3-hydroxytetradecanoyl)-D-glucosamine + (3R)-3-Hydroxytetradecanoyl-[acyl-carrier protein] <=> UDP-2,3-bis(3-hydroxytetradecanoyl)glucosamine + Acyl-carrier protein (R04550, EC 2.3.1.191). Catalysed by UDP-3-O-[3-hydroxymyristoyl] glucosamine N-acyltransferase: lpxD (CWM47_24220).
(4) UDP-2,3-bis(3-hydroxytetradecanoyl)glucosamine => Lipid X. UDP-2,3-bis(3-hydroxytetradecanoyl)glucosamine + H2O <=> UMP + Lipid X (R04549, EC 3.6.1.54). Catalysed by UDP-2,3-diacylglucosamine hydrolase: CWM47_20130.
(5) UDP-2,3-bis(3-hydroxytetradecanoyl)glucosamine + Lipid X => Lipid A disaccharide. UDP-2,3-bis(3-hydroxytetradecanoyl)glucosamine + Lipid X <=> UDP + Lipid A disaccharide (R04606, EC 2.4.1.182). Catalysed by lipid-A-disaccharide synthase: CWM47_08550.
(6) Lipid A disaccharide => 2,3,2'3'-Tetrakis(3-hydroxytetradecanoyl)-D-glucosaminyl-1,6-beta-D-glucosamine 1,4'-bisphosphate. ATP + Lipid A disaccharide <=> ADP + 2,3,2'3'-Tetrakis(3-hydroxytetradecanoyl)-D-glucosaminyl-1,6-beta-D-glucosamine 1,4'-bisphosphate (R04657, EC 2.7.1.130). Catalysed by tetraacyldisaccharide 4'-kinase: lpxK (CWM47_14495).
(7) 2,3,2'3'-Tetrakis(3-hydroxytetradecanoyl)-D-glucosaminyl-1,6-beta-D-glucosamine 1,4'-bisphosphate => 3-Deoxy-D-manno-octulosonyl-lipid IV(A). 2,3,2'3'-Tetrakis(3-hydroxytetradecanoyl)-D-glucosaminyl-1,6-beta-D-glucosamine 1,4'-bisphosphate + CMP-3-deoxy-D-manno-octulosonate <=> 3-Deoxy-D-manno-octulosonyl-lipid IV(A) + CMP (R04658, EC 2.4.99.12). Catalysed by 3-deoxy-D-manno-octulosonic-acid transferase: CWM47_15975.
(8) 3-Deoxy-D-manno-octulosonyl-lipid IV(A) => KDO2-lipid IVA. 3-Deoxy-D-manno-octulosonyl-lipid IV(A) + CMP-3-deoxy-D-manno-octulosonate <=> KDO2-lipid IVA + CMP (R05074, EC 2.4.99.13). Catalysed by 3-deoxy-D-manno-octulosonic-acid transferase: CWM47_15975.
(9) KDO2-lipid IVA => Lauroyl-KDO2-lipid IV(A). Reaction R05146. No gene is listed for this step.
(10) Lauroyl-KDO2-lipid IV(A) => KDO2-lipid A. Reaction R05075. No gene is listed for this step.

## Further reactions
4'-Dephosphorylated 1-PEtN-KDO-lipid A => H. pylori KDO-lipid A. 4'-Dephosphorylated 1-PEtN-KDO-lipid A + H2O <=> H. pylori KDO-lipid A + (R)-3-(Tetradecanoyloxy)hexadecanoic acid (R12204, EC 3.1.1.-). Catalysed by lipid A 3-O-deacylase: CWM47_33595.
KDO2-lipid A => 3'-O-Deacylated KDO2-lipid A. KDO2-lipid A + H2O <=> 3'-O-Deacylated KDO2-lipid A + (R)-3-(Tetradecanoyloxy)tetradecanoic acid (R12196, EC 3.1.1.-). Catalysed by lipid A 3-O-deacylase: CWM47_33595.
3-Deoxy-D-manno-octulosonyl-lipid IV(A) + CMP-3-deoxy-D-manno-octulosonate <=> Di[3-deoxy-D-manno-octulosonyl]-lipid IV(A) + CMP (R06285, EC 2.4.99.13). Catalysed by 3-deoxy-D-manno-octulosonic-acid transferase: CWM47_15975.

## Other genes on the map
CWM47_07415: lipid
CWM47_07420: lipid
CWM47_08695: heptosyltransferase [K02843; EC 2.4.99.24]

The pathway described above: Lipopolysaccharide biosynthesis - Spirosoma pollinicola
KEGG pathway spir00540
Class: Metabolism > Glycan biosynthesis and metabolism

Lipopolysaccharide (LPS) is the major component of the outer membrane of Gram-negative bacteria consisting of three domains: a hydrophobic anchor called lipid A, a non-repeating core oligosaccharide (OS) and a repetitive glycan polymer called O-antigen or O-polysaccharide (O-PS). The enzymes for the biosynthesis of lipid A are well conserved among Gram-negative bacterial species. The core OS connecting lipid A with O-antigen is divided into inner and outer parts. Five core types, K-12 and R1-R4, are identified in Escherichia coli, with the common inner part composed of Kdo (ketodeoxyoctulosonic acid) and Hep (heptose) residues and the outer part made of various sugar residues. O-antigen is the most variable part used for serotyping of pathogenic Escherichia coli, where about 170 types are known. All three domains are involved in toxicity, pathogenicity, antimicrobial resistance and other activities.
